Hopanoid biosynthesis in Iodidimonas gelatinilytica

Class: Secondary metabolite biosynthesis. Proteins placed by automatic annotation (unreviewed entries).

Other members. Genes: JCM17845_00840 (A0A5A7MU24), JCM17845_00850 (A0A5A7MU75)
